Organism: Acidithiobacillus thiooxidans ATCC 19377. Proteins placed by automatic annotation (unreviewed entries).

Sub-pathway: L-glutamate 5-semialdehyde from L-glutamate
Step 1 of 2: glutamate 5-kinase (EC 2.7.2.11). Genes: proB (GCD22_01170, A0A543Q7N2), proB (GCD22_00369, A0A5P9XM77)
  L-glutamate + ATP = L-glutamyl 5-phosphate + ADP [RHEA:14877]
Step 2 of 2: glutamate-5-semialdehyde dehydrogenase (EC 1.2.1.41). Genes: proA (GCD22_00547, A0A5P9XM45)
  L-glutamate 5-semialdehyde + phosphate + NADP(+) = L-glutamyl 5-phosphate + NADPH + H(+) [RHEA:19541]

Sub-pathway: L-proline from L-glutamate 5-semialdehyde
Step 1 of 1: pyrroline-5-carboxylate reductase (EC 1.5.1.2). Genes: proC (GCD22_00351, A0A5P9XLN5)
  L-proline + NADP(+) = (S)-1-pyrroline-5-carboxylate + NADPH + 2 H(+) [RHEA:14109]
  L-proline + NAD(+) = (S)-1-pyrroline-5-carboxylate + NADH + 2 H(+) [RHEA:14105]

Pathway: L-proline biosynthesis (amino-acid biosynthesis) in Acidithiobacillus thiooxidans ATCC 19377.
